Organism: Bipolaris zeicola 26-R-13. Proteins placed by automatic annotation (unreviewed entries).

Member: molybdopterin synthase sulfurtransferase (EC 2.8.1.11); molybdopterin-synthase adenylyltransferase (EC 2.7.7.80). Genes: uba4 (COCCADRAFT_95876, W6YDB5)
  [molybdopterin-synthase sulfur-carrier protein]-C-terminal Gly-Gly-AMP + S-sulfanyl-L-cysteinyl-[cysteine desulfurase] + AH2 = [molybdopterin-synthase sulfur-carrier protein]-C-terminal-Gly-aminoethanethioate + L-cysteinyl-[cysteine desulfurase] + A + AMP + 2 H(+) [RHEA:48612]
  [molybdopterin-synthase sulfur-carrier protein]-C-terminal Gly-Gly + ATP + H(+) = [molybdopterin-synthase sulfur-carrier protein]-C-terminal Gly-Gly-AMP + diphosphate [RHEA:43616]
Member: tRNA carboxymethyluridine synthase (EC 2.3.1.311). Genes: COCCADRAFT_99909 (W6Y9B5)
  uridine(34) in tRNA + acetyl-CoA + S-adenosyl-L-methionine + H2O = 5-(carboxymethyl)uridine(34) in tRNA + 5'-deoxyadenosine + L-methionine + CoA + 2 H(+) [RHEA:61020]
Other members. Genes: COCCADRAFT_100121 (W6Y1X9), COCCADRAFT_106372 (W6Y335), COCCADRAFT_35773 (W6Y4F9), NCS6 (COCCADRAFT_94031, W6Y8G5), NCS2 (COCCADRAFT_99518, W6Y9L8), COCCADRAFT_25229 (W6Y9P4), URM1 (COCCADRAFT_92870, W6YGM4), COCCADRAFT_82030 (W6YM19)

Pathway: 5-methoxycarbonylmethyl-2-thiouridine-tRNA biosynthesis (trna modification) in Bipolaris zeicola 26-R-13.
